Organism: Hordeum vulgare
Source: MapMan bin assignment (PLAZA 5.0)

CDP-diacylglycerol synthase (3):
Horvu_MOREX_1H01G018600, Horvu_MOREX_3H01G438500, Horvu_MOREX_6H01G097200

Phosphatidylglycerophosphate synthase (1):
Horvu_MOREX_4H01G316100

Phosphatidylglycerophosphate phosphatase (1):
Horvu_MOREX_3H01G474000

Phosphatidylglycerophosphate phosphatase (4):
Horvu_MOREX_3H01G421400 Horvu_MOREX_7H01G110200 Horvu_MOREX_5H01G685500 Horvu_MOREX_1H01G353400

MapMan bin: Lipid metabolism > glycerolipid biosynthesis > phosphatidylglycerol
Identifier: 5.2.7
Parent bin: Lipid metabolism > glycerolipid biosynthesis
Child terms with annotated genes: Lipid metabolism > glycerolipid biosynthesis > phosphatidylglycerol > CDP-diacylglycerol synthase (3); Lipid metabolism > glycerolipid biosynthesis > phosphatidylglycerol > phosphatidylglycerophosphate synthase (PGPS) (1); Lipid metabolism > glycerolipid biosynthesis > phosphatidylglycerol > phosphatidylglycerophosphate phosphatase (PGPP) (1); Lipid metabolism > glycerolipid biosynthesis > phosphatidylglycerol > phosphatidylglycerophosphate phosphatase (PTPMT) (4)
